Organism: Tolypocladium paradoxum. Proteins placed by automatic annotation (unreviewed entries).

Sub-pathway: glutathione from L-cysteine and L-glutamate
Step 1 of 2: glutamate--cysteine ligase (EC 6.3.2.2). Genes: TPAR_07175 (A0A2S4KQY1)
  L-cysteine + L-glutamate + ATP = gamma-L-glutamyl-L-cysteine + ADP + phosphate + H(+) [RHEA:13285]
Step 2 of 2: glutathione synthase (EC 6.3.2.3). Genes: TPAR_01833 (A0A2S4L678)
  gamma-L-glutamyl-L-cysteine + glycine + ATP = glutathione + ADP + phosphate + H(+) [RHEA:13557]

Not placed at a step:
Other members. Genes: TPAR_07115 (A0A2S4KR61)

Pathway: glutathione biosynthesis (sulfur metabolism) in Tolypocladium paradoxum.
